D-alanine biosynthesis in Leptospira kemamanensis

Class: Amino-acid biosynthesis. Proteins placed by automatic annotation (unreviewed entries).

Sub-pathway: D-alanine from L-alanine
Step 1 of 1: alanine racemase (EC 5.1.1.1). Genes: alr (EHQ59_03465, A0A4V6QM20)
  L-alanine = D-alanine [RHEA:20249]
